Organism: Ideonella dechloratans. Proteins placed by automatic annotation (unreviewed entries).

Other members. Genes: efp (F7Q92_07285, A0A643FE43)

Pathway: polypeptide chain elongation (protein biosynthesis) in Ideonella dechloratans.
